EMBL GEMs Cruoricaptor ignavus DSM 25479: Sterol Biosynthesis
Organism: Cruoricaptor ignavus DSM 25479
3 reactions and 1 gene.
The model file names no subsystems; reactions are grouped by the subsystem or pathway that their identifiers have in BiGG, VMH, KEGG or MetaCyc, so a group may be only a fragment of its pathway.

1. Mevalonate kinase  atp, EC 2.7.1.36
   ATP + R Mevalonate -> ADP + H+ + R 5 Phosphomevalonate  (cytosol)

2. Phosphomevalonate kinase, EC 2.7.4.2
   ATP + R 5 Phosphomevalonate -> ADP + R 5 Diphosphomevalonate  (cytosol)

3. Diphosphomevalonate decarboxylase, EC 4.1.1.33
   ATP + R 5 Diphosphomevalonate -> ADP + CO2 + Isopentenyl diphosphate + Phosphate  (cytosol)
   Genes: WP_073179601.1